# Valine, leucine and isoleucine degradation - Monomorium pharaonis (pharaoh ant)
KEGG pathway mpha00280
Organism: Monomorium pharaonis (pharaoh ant) (Eukaryotes > Animals > Insects > Hymenoptera)
Derived from the reference map by orthology, which does not show that the pathway is active here.
Class: Metabolism > Amino acid metabolism

## Leucine degradation, leucine => acetoacetate + acetyl-CoA (module M00036, partly present)
1) L-Leucine <=> 4-Methyl-2-oxopentanoate. L-Leucine + 2-Oxoglutarate <=> 4-Methyl-2-oxopentanoate + L-Glutamate (R01090, EC 2.6.1.42). Catalysed by branched-chain amino acid aminotransferase: Bcat (105834878).
2) 4-Methyl-2-oxopentanoate + Enzyme N6-(lipoyl)lysine => [Dihydrolipoyllysine-residue (2-methylpropanoyl)transferase] S-(3-methylbutanoyl)dihydrolipoyllysine. 4-Methyl-2-oxopentanoate + Thiamin diphosphate <=> 3-Methyl-1-hydroxybutyl-ThPP + CO2 (R07601, EC 1.2.4.4). Catalysed by 2-oxoisovalerate dehydrogenase E1 component subunit alpha: BckdhA (105831601); 2-oxoisovalerate dehydrogenase E1 component subunit beta: BckdhB (105836687). Then: 3-Methyl-1-hydroxybutyl-ThPP + Enzyme N6-(lipoyl)lysine <=> [Dihydrolipoyllysine-residue (2-methylpropanoyl)transferase] S-(3-methylbutanoyl)dihydrolipoyllysine + Thiamin diphosphate (R07602, EC 1.2.4.4). Catalysed by 2-oxoisovalerate dehydrogenase E1 component subunit alpha: BckdhA; 2-oxoisovalerate dehydrogenase E1 component subunit beta: BckdhB.
3) [Dihydrolipoyllysine-residue (2-methylpropanoyl)transferase] S-(3-methylbutanoyl)dihydrolipoyllysine => 3-Methylbutanoyl-CoA + Enzyme N6-(dihydrolipoyl)lysine. 3-Methylbutanoyl-CoA + Enzyme N6-(dihydrolipoyl)lysine <=> CoA + [Dihydrolipoyllysine-residue (2-methylpropanoyl)transferase] S-(3-methylbutanoyl)dihydrolipoyllysine (R04097, EC 2.3.1.168). Catalysed by 2-oxoisovalerate dehydrogenase E2 component (dihydrolipoyl transacylase): Dbct (105831469).
4) Enzyme N6-(dihydrolipoyl)lysine => Enzyme N6-(lipoyl)lysine. Enzyme N6-(dihydrolipoyl)lysine + NAD+ <=> Enzyme N6-(lipoyl)lysine + NADH + H+ (R07618, EC 1.8.1.4). Catalysed by dihydrolipoyl dehydrogenase: 105833011.
5) From the product of step 3: 3-Methylbutanoyl-CoA => 3-Methylcrotonyl-CoA. 3-Methylbutanoyl-CoA + FAD <=> 3-Methylcrotonyl-CoA + FADH2 (R04095, EC 1.3.8.4, 1.3.8.7). Catalysed by acyl-CoA dehydrogenase: 118644420, 118644482, 118647633, Mcad (118647923), 118648776; isovaleryl-CoA dehydrogenase: 105838115.
6) 3-Methylcrotonyl-CoA => 3-Methylglutaconyl-CoA. ATP + 3-Methylcrotonyl-CoA + HCO3- <=> ADP + Orthophosphate + 3-Methylglutaconyl-CoA (R04138, EC 6.4.1.4). Catalysed by 3-methylcrotonyl-CoA carboxylase alpha subunit: Mccc1 (105840560); 3-methylcrotonyl-CoA carboxylase beta subunit: Mccc2 (105839402).
7) 3-Methylglutaconyl-CoA <=> (S)-3-Hydroxy-3-methylglutaryl-CoA. Reaction R02085. No gene is listed for this step.
8) (S)-3-Hydroxy-3-methylglutaryl-CoA => Acetoacetate. (S)-3-Hydroxy-3-methylglutaryl-CoA <=> Acetyl-CoA + Acetoacetate (R01360, EC 4.1.3.4). Catalysed by hydroxymethylglutaryl-CoA lyase: Hmgcl (105832661).

## Further reactions
  3-Methyl-2-oxobutanoic acid + Thiamin diphosphate => 2-Methyl-1-hydroxypropyl-ThPP. 3-Methyl-2-oxobutanoic acid + Thiamin diphosphate <=> 2-Methyl-1-hydroxypropyl-ThPP + CO2 (R07599, EC 1.2.4.4). Catalysed by 2-oxoisovalerate dehydrogenase E1 component subunit alpha: BckdhA; 2-oxoisovalerate dehydrogenase E1 component subunit beta: BckdhB.
  2-Methyl-1-hydroxypropyl-ThPP + Enzyme N6-(lipoyl)lysine <=> [Dihydrolipoyllysine-residue (2-methylpropanoyl)transferase] S-(2-methylpropanoyl)dihydrolipoyllysine + Thiamin diphosphate (R07600, EC 1.2.4.4). Catalysed by 2-oxoisovalerate dehydrogenase E1 component subunit alpha: BckdhA; 2-oxoisovalerate dehydrogenase E1 component subunit beta: BckdhB.
  (S)-3-Methyl-2-oxopentanoic acid + Thiamin diphosphate => 2-Methyl-1-hydroxybutyl-ThPP. (S)-3-Methyl-2-oxopentanoic acid + Thiamin diphosphate <=> 2-Methyl-1-hydroxybutyl-ThPP + CO2 (R07603, EC 1.2.4.4). Catalysed by 2-oxoisovalerate dehydrogenase E1 component subunit alpha: BckdhA; 2-oxoisovalerate dehydrogenase E1 component subunit beta: BckdhB.
  Enzyme N6-(lipoyl)lysine + 2-Methyl-1-hydroxybutyl-ThPP => [Dihydrolipoyllysine-residue (2-methylpropanoyl)transferase] S-(2-methylbutanoyl)dihydrolipoyllysine + Thiamin diphosphate. 2-Methyl-1-hydroxybutyl-ThPP + Enzyme N6-(lipoyl)lysine <=> [Dihydrolipoyllysine-residue (2-methylpropanoyl)transferase] S-(2-methylbutanoyl)dihydrolipoyllysine + Thiamin diphosphate (R07604, EC 1.2.4.4). Catalysed by 2-oxoisovalerate dehydrogenase E1 component subunit alpha: BckdhA; 2-oxoisovalerate dehydrogenase E1 component subunit beta: BckdhB.
  [Dihydrolipoyllysine-residue (2-methylpropanoyl)transferase] S-(2-methylbutanoyl)dihydrolipoyllysine => (S)-2-Methylbutanoyl-CoA + Enzyme N6-(dihydrolipoyl)lysine. (S)-2-Methylbutanoyl-CoA + Enzyme N6-(dihydrolipoyl)lysine <=> CoA + [Dihydrolipoyllysine-residue (2-methylpropanoyl)transferase] S-(2-methylbutanoyl)dihydrolipoyllysine (R03174, EC 2.3.1.168). Catalysed by 2-oxoisovalerate dehydrogenase E2 component (dihydrolipoyl transacylase): Dbct.
  (S)-2-Methylbutanoyl-CoA => 2-Methylbut-2-enoyl-CoA. (S)-2-Methylbutanoyl-CoA + Acceptor <=> 2-Methylbut-2-enoyl-CoA + Reduced acceptor (R03172, EC 1.3.8.1, 1.3.8.5, 1.3.8.7). Catalysed by butyryl-CoA dehydrogenase: Arc42 (105830289); acyl-CoA dehydrogenase: 118644420, 118644482, 118647633, Mcad, 118648776; short-chain 2-methylacyl-CoA dehydrogenase: 105829763, 105836416.
  2-Methylbut-2-enoyl-CoA => (2S,3S)-3-Hydroxy-2-methylbutanoyl-CoA. (2S,3S)-3-Hydroxy-2-methylbutanoyl-CoA <=> 2-Methylbut-2-enoyl-CoA + H2O (R04204, EC 4.2.1.17). Catalysed by enoyl-CoA hydratase: Echs1 (105834505); enoyl-CoA hydratase / long-chain 3-hydroxyacyl-CoA dehydrogenase: Mtpalpha (105837947).
  (2S,3S)-3-Hydroxy-2-methylbutanoyl-CoA <=> 2-Methylacetoacetyl-CoA. (2S,3S)-3-Hydroxy-2-methylbutanoyl-CoA + NAD+ <=> 2-Methylacetoacetyl-CoA + NADH + H+ (R04203, EC 1.1.1.178, 1.1.1.35). Catalysed by 3-hydroxyacyl-CoA dehydrogenase / 3-hydroxy-2-methylbutyryl-CoA dehydrogenase: scu (105840130).
  2-Methylacetoacetyl-CoA => Propanoyl-CoA + Acetyl-CoA. Propanoyl-CoA + Acetyl-CoA <=> CoA + 2-Methylacetoacetyl-CoA (R00927, EC 2.3.1.16). Catalysed by acetyl-CoA acyltransferase 2: yip2 (105828320); acetyl-CoA acyltransferase: Mtpbeta (105832878).
  Acetyl-CoA <=> Acetoacetyl-CoA. 2 Acetyl-CoA <=> CoA + Acetoacetyl-CoA (R00238, EC 2.3.1.16, 2.3.1.9). Catalysed by acetyl-CoA C-acetyltransferase: Acat2 (105833300), Acat1 (105840362); acetyl-CoA acyltransferase 2: yip2; acetyl-CoA acyltransferase: Mtpbeta.
  Acetyl-CoA + Acetoacetyl-CoA => (S)-3-Hydroxy-3-methylglutaryl-CoA. (S)-3-Hydroxy-3-methylglutaryl-CoA + CoA <=> Acetyl-CoA + H2O + Acetoacetyl-CoA (R01978, EC 2.3.3.10). Catalysed by hydroxymethylglutaryl-CoA synthase: Hmgs (105839914).
  [Dihydrolipoyllysine-residue (2-methylpropanoyl)transferase] S-(2-methylpropanoyl)dihydrolipoyllysine => 2-Methylpropanoyl-CoA + Enzyme N6-(dihydrolipoyl)lysine. 2-Methylpropanoyl-CoA + Enzyme N6-(dihydrolipoyl)lysine <=> CoA + [Dihydrolipoyllysine-residue (2-methylpropanoyl)transferase] S-(2-methylpropanoyl)dihydrolipoyllysine (R02662, EC 2.3.1.168). Catalysed by 2-oxoisovalerate dehydrogenase E2 component (dihydrolipoyl transacylase): Dbct.
  2-Methylpropanoyl-CoA => 2-Methylprop-2-enoyl-CoA. 2-Methylpropanoyl-CoA + Acceptor <=> 2-Methylprop-2-enoyl-CoA + Reduced acceptor (R02661, EC 1.3.8.1, 1.3.8.5, 1.3.8.7). Catalysed by butyryl-CoA dehydrogenase: Arc42; acyl-CoA dehydrogenase: 118644420, 118644482, 118647633, Mcad, 118648776; short-chain 2-methylacyl-CoA dehydrogenase: 105829763, 105836416.
  2-Methylprop-2-enoyl-CoA => (S)-3-Hydroxyisobutyryl-CoA. 2-Methylprop-2-enoyl-CoA + H2O <=> (S)-3-Hydroxyisobutyryl-CoA (R04224, EC 4.2.1.17). Catalysed by enoyl-CoA hydratase: Echs1; enoyl-CoA hydratase / long-chain 3-hydroxyacyl-CoA dehydrogenase: Mtpalpha.
  (S)-3-Hydroxyisobutyryl-CoA => (S)-3-Hydroxyisobutyrate. (S)-3-Hydroxyisobutyryl-CoA + H2O <=> CoA + (S)-3-Hydroxyisobutyrate (R05064, EC 3.1.2.4). Catalysed by 3-hydroxyisobutyryl-CoA hydrolase: Hibch (105836428).
  (S)-3-Hydroxyisobutyrate <=> (S)-Methylmalonate semialdehyde. (S)-3-Hydroxyisobutyrate + NAD+ <=> (S)-Methylmalonate semialdehyde + NADH + H+ (R05066, EC 1.1.1.31). Catalysed by 3-hydroxyisobutyrate/3-hydroxypropionate dehydrogenase: 105829621.
  (S)-Methylmalonate semialdehyde => Methylmalonate. (S)-Methylmalonate semialdehyde + NAD+ + H2O <=> Methylmalonate + NADH + H+ (R03869, EC 1.2.1.3). Catalysed by aldehyde dehydrogenase (NAD+): 105837342, Aldh (105839745); aldehyde dehydrogenase family 7 member A1: Aldh7A1 (105833498).
  3-Methylcrotonyl-CoA <=> 3-Hydroxyisovaleryl-CoA. 3-Hydroxyisovaleryl-CoA <=> 3-Methylcrotonyl-CoA + H2O (R04137, EC 4.2.1.17). Catalysed by enoyl-CoA hydratase: Echs1; enoyl-CoA hydratase / long-chain 3-hydroxyacyl-CoA dehydrogenase: Mtpalpha.
  Acetoacetate <=> Acetoacetyl-CoA. Succinyl-CoA + Acetoacetate <=> Succinate + Acetoacetyl-CoA (R00410, EC 2.8.3.5). Catalysed by 3-oxoacid CoA-transferase: SCOT (105828252).
  L-Valine <=> 3-Methyl-2-oxobutanoic acid. L-Valine + 2-Oxoglutarate <=> 3-Methyl-2-oxobutanoic acid + L-Glutamate (R01214, EC 2.6.1.42). Catalysed by branched-chain amino acid aminotransferase: Bcat.
  2-Methyl-3-oxopropanoate => Propanoyl-CoA. 2-Methyl-3-oxopropanoate + CoA + NAD+ <=> Propanoyl-CoA + CO2 + NADH + H+ (R00922, EC 1.2.1.27). Catalysed by malonate-semialdehyde dehydrogenase (acetylating) / methylmalonate-semialdehyde dehydrogenase: 105830679.
  L-Isoleucine <=> (S)-3-Methyl-2-oxopentanoic acid. L-Isoleucine + 2-Oxoglutarate <=> (S)-3-Methyl-2-oxopentanoic acid + L-Glutamate (R02199, EC 2.6.1.42). Catalysed by branched-chain amino acid aminotransferase: Bcat.
  L-3-Aminoisobutanoate <=> (S)-Methylmalonate semialdehyde. L-3-Aminoisobutanoate + 2-Oxoglutarate <=> (S)-Methylmalonate semialdehyde + L-Glutamate (R04188, EC 2.6.1.22). Catalysed by 4-aminobutyrate aminotransferase / (S)-3-amino-2-methylpropionate transaminase: 105837954.
